# Acarbose and validamycin biosynthesis - Empedobacter falsenii
KEGG pathway efal00525
Organism: Empedobacter falsenii (Prokaryotes > Bacteria > Bacteroidota > Empedobacter)
The steps and any description are KEGG's general ones. This genome's genes are matched to them by orthology.
Only part of this genome's gene assignments is listed here.
Class: Metabolism > Biosynthesis of other secondary metabolites

Reactions:
D-Glucose 1-phosphate => dTDP-glucose. dTTP + D-Glucose 1-phosphate <=> Diphosphate + dTDP-glucose (R02328, EC 2.7.7.24). Catalysed by glucose-1-phosphate thymidylyltransferase: FH779_00235, rfbA (FH779_17315).
dTDP-glucose => dTDP-4-oxo-6-deoxy-D-glucose. dTDP-glucose <=> dTDP-4-oxo-6-deoxy-D-glucose + H2O (R06513, EC 4.2.1.46). Catalysed by dTDP-glucose 4,6-dehydratase: rfbB (FH779_01725), rfbB (FH779_17305).
